One subsystem of EMBL GEMs Phormidium tenue NIES 30, a genome-scale metabolic model of Phormidium tenue NIES 30: 11 reactions and 16 genes.
The model file names no subsystems; reactions are grouped by the subsystem or pathway that their identifiers have in BiGG, VMH, KEGG or MetaCyc, so a group may be only a fragment of its pathway.

1. Alanyl aminopeptidase (cys-gly), EC 3.4.13.18
   Cys-Gly + H2O -> L-Cysteine + Glycine  (cytosol)
   Genes: WP_073606984.1 or WP_073608572.1 or WP_073609543.1 or WP_073609675.1

2. Cysteine synthase  Thiosulfate, EC 2.5.1.47, 2.5.1.49, 4.2.99.8
   O-Acetyl-L-serine + Reduced thioredoxin + Thiosulfate <-> Acetate + L-Cysteine + H+ + Sulfite + Oxidized thioredoxin  (cytosol)

3. Cysteine desulfurase
   L-Cysteine -> L-Alanine + Sulfur  (cytosol)
   Genes: WP_073608572.1

4. Cysteine transaminase, EC 2.6.1.3
   2-Oxoglutarate + L-Cysteine <-> L-Glutamate + Mercaptopyruvate  (cytosol)
   Genes: WP_073607947.1

5. Sulfate adenyltransferase, EC 2.7.7.4
   ATP + GTP + H2O + Sulfate -> Adenosine 5'-phosphosulfate + GDP + Phosphate + Diphosphate  (cytosol)
   Genes: WP_073606929.1

6. Adenylyl-sulfate kinase, EC 2.7.1.25
   Adenosine 5'-phosphosulfate + ATP -> ADP + H+ + 3'-Phosphoadenylyl sulfate  (cytosol)
   Genes: WP_073606900.1 or WP_073611314.1

7. Phosphoadenylyl-sulfate reductase (thioredoxin), EC 1.8.4.8
   3'-Phosphoadenylyl sulfate + Reduced thioredoxin -> 2 H+ + Adenosine 3',5'-bisphosphate + Sulfite + Oxidized thioredoxin  (cytosol)
   Genes: WP_073606426.1 or WP_073609564.1

8. 3',5'-bisphosphate nucleotidase, EC 3.1.3.7
   H2O + Adenosine 3',5'-bisphosphate -> AMP + Phosphate  (cytosol)
   Genes: WP_073606629.1 or WP_073611125.1

9. Phosphoadenylyl-sulfate reductase (glutaredoxin), EC 1.8.4.8
   Glutaredoxin (reduced) + 3'-Phosphoadenylyl sulfate -> Glutaredoxin (oxidized) + 2 H+ + Adenosine 3',5'-bisphosphate + Sulfite  (cytosol)
   Genes: WP_073610310.1

10. Serine O-acetyltransferase, EC 2.3.1.30
   Acetyl-CoA + L-Serine <-> O-Acetyl-L-serine + CoA  (cytosol)
   Genes: WP_073607045.1

11. Cysteine synthase, EC 2.5.1.65
   O-Acetyl-L-serine + Hydrogen sulfide -> Acetate + L-Cysteine + H+  (cytosol)
   Genes: WP_073606584.1 or WP_073609074.1

Subsystem: Cysteine Metabolism